Organism: Trifolium pratense
Source: MapMan bin assignment (PLAZA 5.0)

Genes assigned to this bin (1):
- TPR.G40124

MapMan bin: Phytohormone action > jasmonic acid > perception and signal transduction > receptor complex > component JAZ
Identifier: 11.7.2.1.2
Parent bin: Phytohormone action > jasmonic acid > perception and signal transduction > receptor complex
